Tetrahydrofolate biosynthesis in Metapseudomonas resinovorans NBRC 106553

Class: Cofactor biosynthesis. Proteins placed by automatic annotation (unreviewed entries).

Sub-pathway: 2-amino-4-hydroxy-6-hydroxymethyl-7,8-dihydropteridine diphosphate from 7,8-dihydroneopterin triphosphate
Step 3 of 4: dihydroneopterin aldolase (EC 4.1.2.25); 7,8-dihydroneopterin epimerase (EC 5.1.99.8). Genes: folB (PCA10_05300, S6ACB1)
  7,8-dihydroneopterin = 6-hydroxymethyl-7,8-dihydropterin + glycolaldehyde [RHEA:10540]
  7,8-dihydroneopterin = 7,8-dihydromonapterin [RHEA:45328]

Sub-pathway: 7,8-dihydrofolate from 2-amino-4-hydroxy-6-hydroxymethyl-7,8-dihydropteridine diphosphate and 4-aminobenzoate
Step 1 of 2: dihydropteroate synthase (EC 2.5.1.15). Genes: folP (PCA10_49170, S6BNM8)
  (7,8-dihydropterin-6-yl)methyl diphosphate + 4-aminobenzoate = 7,8-dihydropteroate + diphosphate [RHEA:19949]
Step 2 of 2: tetrahydrofolate synthase (EC 6.3.2.17); dihydrofolate synthase (EC 6.3.2.12). Genes: folC (PCA10_20160, S6APV7)
  (6S)-5,6,7,8-tetrahydrofolyl-(gamma-L-Glu)(n) + L-glutamate + ATP = (6S)-5,6,7,8-tetrahydrofolyl-(gamma-L-Glu)(n+1) + ADP + phosphate + H(+) [RHEA:10580]
  7,8-dihydropteroate + L-glutamate + ATP = 7,8-dihydrofolate + ADP + phosphate + H(+) [RHEA:23584]
  (6R)-5,10-methylenetetrahydrofolyl-(gamma-L-Glu)(n) + L-glutamate + ATP = (6R)-5,10-methylenetetrahydrofolyl-(gamma-L-Glu)(n+1) + ADP + phosphate + H(+) [RHEA:51912]
  10-formyltetrahydrofolyl-(gamma-L-Glu)(n) + L-glutamate + ATP = 10-formyltetrahydrofolyl-(gamma-L-Glu)(n+1) + ADP + phosphate + H(+) [RHEA:51904]

Sub-pathway: 5,6,7,8-tetrahydrofolate from 7,8-dihydrofolate
Step 1 of 1: dihydrofolate reductase (EC 1.5.1.3). Genes: folA (PCA10_02450, S6ABZ8)
  (6S)-5,6,7,8-tetrahydrofolate + NADP(+) = 7,8-dihydrofolate + NADPH + H(+) [RHEA:15009]

Not placed at a step:
Other members. Genes: PCA10_05310 (S6ALJ7), folK (PCA10_48880, S6ANN9)
